chlorophyll cycle

Organism: Zea mays B73
Source: MaizeGDB_E2P2_B73 E2P2 pathway table (computationally predicted pathway/genome database)

Reaction steps:
1. chlorophyllide b + phytyl diphosphate + 2 H+ => chlorophyll b + diphosphate (EC 2.5.1.62; RXN-7674)
   no enzyme is linked to this step in the database
   follows step 7
2. chlorophyll b + NAD(P)H => 71-hydroxychlorophyll a + NAD(P)+ (EC 1.1.1.294; RXN-7678)
   enzyme: chlorophyll(ide) b reductase, encoded by Zm00001eb119410, Zm00001eb218390, Zm00001eb219640, Zm00001eb406090
3. 71-hydroxychlorophyll a + 2 reduced ferredoxin [iron-sulfur] cluster + 2 H+ => chlorophyll a + 2 oxidized ferredoxin [iron-sulfur] cluster + H2O (EC 1.17.7.2; RXN-7679)
   enzyme: 7-hydroxymethyl chlorophyll a reductase, encoded by Zm00001eb038650
4. chlorophyll a + diphosphate => chlorophyllide a + phytyl diphosphate + H+ (EC 2.5.1.62; RXN1F-66)
   enzyme: chlorophyll synthase, encoded by Zm00001eb286140
5. chlorophyllide a + dioxygen + NADPH + H+ => 71-hydroxychlorophyllide a + H2O + NADP+ (EC 1.13.12.14; RXN-7676)
   no enzyme is linked to this step in the database
6. 71-hydroxychlorophyllide a + dioxygen + NADPH + H+ => 71-dihydroxychlorophyllide a + H2O + NADP+ (EC 1.13.12.14; RXN-7677)
   no enzyme is linked to this step in the database
7. 71-dihydroxychlorophyllide a => chlorophyllide b + H2O (RXN-18400; spontaneous)

Genes (6): Zm00001eb119410, Zm00001eb218390, Zm00001eb219640, Zm00001eb406090, Zm00001eb038650, Zm00001eb286140

Identifier: PWY-5068
Synonyms: chlorophyll b biosynthesis
Pathway class: Chlorophyll a Biosynthesis
Linked pathways: chlorophyll a -> chlorophyll a degradation I; phytyl diphosphate -> phytyl diphosphate biosynthesis; chlorophyllide a -> 3,8-divinyl-chlorophyllide a biosynthesis I (aerobic, light-dependent)
Evidence in the reference record: computational
References: PMID 9770552

Summary (from the reference record of this pathway):
General Information: Chlorophyll a (Chla) and chlorophyll b (Chlb) are the light harvesting pigments that function to capture photons and transfer them to the reaction centers. Chla and Chlb share the same structure except for the side chain at C-7 which is a methyl group in Chla and a formyl group in Chlb. Whereas the biosynthesis of Chla has been widely reported (see chlorophyll a biosynthesis I and chlorophyll a biosynthesis II), that of Chlb has been more elusive. Although it has long been known that Chla appears before Chlb when chlorophyll synthesis begins, little was known of the formation of the formyl group of Chlb. The discovery of the chlorophyllide a oxidase (CAO) showed that this enzyme was sufficient for the transition of a- to b-type chlorophyll pigments [PMID 10758481, 10468639]. The subsequent reduction of Chlb, back to Chla (and its hydrolysis to chlorophyllide a) suggested the existence of a cyclic pathway for chlorophylls interconversion [PMID 8576141, 16228557].
